Gemmobacter-aquarius (paromita98/RECONSTRUCTION-OF-GENOME-SCALE-METABOLIC-MODEL): L-idonate degradation
Organism: Paragemmobacter aquarius
5 reactions and 2 genes.

1. ATP:D-Gluconate 6-phosphotransferase, EC 2.7.1.12
   ATP + GLCN -> H+ + ADP + 6-Phospho-D-gluconate  (cytosol)

2. D-Gluconate:NAD+ 5-oxidoreductase, EC 1.1.1.69
   NAD + GLCN <-> H+ + NADH + 5-Dehydrogluconate  (cytosol)
   Genes: NZ_CP028919_1_140627_139887

3. D-Gluconate:NADP+ 5-oxidoreductase, EC 1.1.1.69
   NADP + GLCN <-> H+ + NADPH + 5-Dehydrogluconate  (cytosol)
   Genes: NZ_CP028919_1_140627_139887

4. L-Idonate:NAD oxidoreductase, EC 1.1.1.264, 1.1.1.128
   NAD + L-Idonate <-> H+ + NADH + 5-Dehydrogluconate  (cytosol)
   Genes: NZ_CP028919_1_141757_142698

5. L-Idonate:NADP oxidoreductase, EC 1.1.1.264, 1.1.1.128
   NADP + L-Idonate <-> H+ + NADPH + 5-Dehydrogluconate  (cytosol)
   Genes: NZ_CP028919_1_141757_142698

Genes: NZ_CP028919_1_140627_139887, NZ_CP028919_1_141757_142698